TRNA-queuosine biosynthesis in Cupriavidus cauae

Class: tRNA modification. Proteins placed by automatic annotation (unreviewed entries).

Member: preQ1 synthase (EC 1.7.1.13). Genes: queF (F1599_23920, A0A5M8A5R5)
  7-aminomethyl-7-carbaguanine + 2 NADP(+) = 7-cyano-7-carbaguanine + 2 NADPH + 3 H(+) [RHEA:13409]
Member: tRNA-guanosine(34) preQ1 transglycosylase (EC 2.4.2.29). Genes: tgt (F1599_13390, A0A5M8APG0)
  7-aminomethyl-7-carbaguanine + guanosine(34) in tRNA = 7-aminomethyl-7-carbaguanosine(34) in tRNA + guanine [RHEA:24104]
Member: S-adenosylmethionine:tRNA ribosyltransferase-isomerase (EC 2.4.99.17). Genes: queA (F1599_13385, A0A5M8AP80)
  7-aminomethyl-7-carbaguanosine(34) in tRNA + S-adenosyl-L-methionine = epoxyqueuosine(34) in tRNA + adenine + L-methionine + 2 H(+) [RHEA:32155]
Member: epoxyqueuosine reductase (EC 1.17.99.6). Genes: queG (F1599_00535, A0A5M8BE49)
  epoxyqueuosine(34) in tRNA + AH2 = queuosine(34) in tRNA + A + H2O [RHEA:32159]
